Huntington disease - Mesocricetus auratus (golden hamster)
KEGG pathway maua05016
Organism: Mesocricetus auratus (golden hamster) (Eukaryotes > Animals > Mammals > Rodents)
Genes are placed on KEGG's reference pathway by orthology. The organism may not use every step.
Class: Human Diseases > Neurodegenerative disease

Huntington disease (HD) is an autosomal-dominant neurodegenerative disorder that primarily affects medium spiny striatal neurons (MSN). The symptoms are choreiform, involuntary movements, personality changes and dementia. HD is caused by a CAG repeat expansion in the IT15 gene, which results in a long stretch of polyglutamine (polyQ) close to the amino-terminus of the HD protein huntingtin (Htt). Mutant Htt (mHtt) has effects both in the cytoplasm and in the nucleus. Full-length huntingtin is cleaved by proteases in the cytoplasm, leading to the formation of cytoplasmic and neuritic aggregates. mHtt also alters vesicular transport and recycling, causes cytosolic and mitochondrial Ca2+  overload, triggers endoplasmic reticulum stress through proteasomal dysfunction, and impairs autophagy function, increasing neuronal death susceptibility. N-terminal fragments containing the polyQ strech translocate to the nucleus where they impair transcription and induce neuronal death.

## Interactions and regulation (reference wiring, genes placed by orthology)
- Htt has lost its interaction with Rest.
- The complex of Rest + Rcor1 + Sin3a + Hdac1/Hdac2/121139983 [HDAC1_2] represses expression of Bdnf.
- Htt has lost its interaction with the complex of Clta/Cltb/Cltc + Ap2a1 group (Ap2a1, Ap2a2, Ap2b1, Ap2m1, Ap2s1) + Hip1.
- Htt activates Mapk8/Mapk9/Mapk10.
- Mapk8/Mapk9/Mapk10 inhibits Kif5a group (Kif5a, Kif5c, Kif5b, Klc1, Klc3, Klc2, Klc4) by phosphorylation.
- Htt has lost its interaction with Hip1.
- The complex of Hip1 + Ift57 + Casp8 activates Casp3.
- The complex of Creb1 group (Creb1, Creb3l3, Creb3l4, Creb3, Creb3l1, Creb3l2, Creb5) + Htt + Taf4/Taf4b has lost its interaction with Ppargc1a.
- Ppargc1a has lost its interaction with Tfam/121138396 [TFAM], Nrf1, Sod1/121140417 [SOD1], Sod2 and Gpx5 group (Gpx5, Gpx2, Gpx1, Gpx7, Gpx6, Gpx3, Gpx8).
- Htt inhibits Stx1a.
- Stx1a inhibits Cacna1b.
- The complex of Htt + Tp53 induces expression of Bax and Bbc3.
- L-Glutamate activates Grm5, Grin1/Grin2b and Gria1 group (Gria1, Gria2, Gria3, Gria4).
- Grm5 activates Gnaq.
- Gnaq activates Plcb1 group (Plcb1, Plcb3, Plcb4, Plcb2).
- Plcb1 group activates D-myo-Inositol 1,4,5-trisphosphate.
- D-myo-Inositol 1,4,5-trisphosphate activates Itpr1.
- Dlg4 activates Grin1/Grin2b.
- Calcium cation activates Tgm2.
- Htt activates Itpr1.
- Htt inhibits Sdha group (Sdha, Sdhb, Sdhc, Sdhd) and CYTB group (CYTB, 101839974 [UQCRFS1], 110339287 [CYC1], 101825065 [QCR1], 101834409 [QCR2], 101841714 [QCR6], 121138131 [QCR6], 121142591 [QCR6], 101825739 [QCR7], 101834545 [QCR7], 101822731 [QCR8], 101839373 [QCR9], 101830904 [QCR10]).
- Htt indirectly inhibits Kcnj10.
- The complex of Ern1 + Traf2 activates Map3k5.
- Map3k5 activates Map2k7.
- Map2k7 activates Mapk8/Mapk9/Mapk10 by phosphorylation.
- Htt activates Map3k10.
- Htt inhibits the complex of Psma6 group (Psma6, Psma2, Psma4, Psma7, Psma8, Psma5, Psma1, Psma3, Psmb6, Psmb7, Psmb3, Psmb2, Psmb5, Psmb1, Psmb4, 121143884 [PSMA6], 106022569 [PSMB6], 106021261 [PSMB3], 121137107 [PSMB3], 121140022 [PSMB3], 101829024 [PSMB5]) + Psmc2 group (Psmc2, Psmc1, Psmc4, Psmc6, Psmc3, Psmc5, Psmd2, Psmd1, Psmd3, Psmd9, Psmd12, Psmd11, Psmd6, Psmd7, Psmd13, Psmd4, Psmd14, Psmd8, Adrm1, Sem1, 101824595 [PSMC2], 121136238 [PSMC1]).
- Map3k10 activates Map2k7 by phosphorylation.
- 101828663 [CYC] group (101828663 [CYC], 101840173 [CYC], 101842058 [CYC], 106021303 [CYC], 110342638 [CYC], 121136793 [CYC], 121140190 [CYC]) activates Casp9.
- Casp9 activates Casp3.
- Apaf1 activates Casp9.
- Mtor inhibits the complex of Ulk1/Ulk2 + Atg13 + Rb1cc1 + Atg101 by phosphorylation.
- Ambra1 activates Becn1 by phosphorylation.
- Htt inhibits Becn1.
- Atg2b/Atg2a binds Wipi2/Wipi1.
- Rb1cc1 activates the complex of Becn1 + Pik3r4 + Nrbf2 + Pik3c3 + Atg14 by phosphorylation.
- The complex of Becn1 + Pik3r4 + Nrbf2 + Pik3c3 + Atg14 activates 1-Phosphatidyl-1D-myo-inositol 3-phosphate.
- 1-Phosphatidyl-1D-myo-inositol 3-phosphate activates Wipi2/Wipi1.

## Genes
- Sdha (101827549): succinate dehydrogenase [ubiquinone] flavoprotein subunit, mitochondrial isoform X1 [K00234; EC 1.3.5.1]
- Sdhb (101839856): succinate dehydrogenase [ubiquinone] iron-sulfur subunit, mitochondrial [K00235; EC 1.3.5.1]
- Sdhc (101840886): succinate dehydrogenase cytochrome b560 subunit, mitochondrial [K00236]
- Sdhd (101825913): succinate dehydrogenase [ubiquinone] cytochrome b small subunit, mitochondrial [K00237]
- 101839974: cytochrome b-c1 complex subunit Rieske, mitochondrial [K00411; EC 7.1.1.8]
- CYTB (8457935): cytochrome b [K00412]
- 110339287: ubiquinol-cytochrome c reductase cytochrome c1 subunit [K00413]
- 101825065: ubiquinol-cytochrome c reductase core subunit 1 [K00414]
- 101834409: ubiquinol-cytochrome c reductase core subunit 2 [K00415]
- 101841714: ubiquinol-cytochrome c reductase subunit 6 [K00416]
- 121138131: ubiquinol-cytochrome c reductase subunit 6 [K00416]
- 121142591: ubiquinol-cytochrome c reductase subunit 6 [K00416]
- 101825739: ubiquinol-cytochrome c reductase subunit 7 [K00417]
- 101834545: ubiquinol-cytochrome c reductase subunit 7 [K00417]
- 101822731: ubiquinol-cytochrome c reductase subunit 8 [K00418]
- 101839373: ubiquinol-cytochrome c reductase subunit 9 [K00419]
- 101830904: ubiquinol-cytochrome c reductase subunit 10 [K00420]
- Gpx5 (101823517): epididymal secretory glutathione peroxidase isoform X1 [K00432; EC 1.11.1.9]
- Gpx2 (101829704): glutathione peroxidase 2 [K00432; EC 1.11.1.9]
- Gpx1 (101831646): glutathione peroxidase 1 [K00432; EC 1.11.1.9]
- Gpx7 (101833752): glutathione peroxidase 7 [K00432; EC 1.11.1.9]
- Gpx6 (101837843): glutathione peroxidase 6 [K00432; EC 1.11.1.9]
- Gpx3 (101840446): glutathione peroxidase 3 [K00432; EC 1.11.1.9]
- Gpx8 (101841508): probable glutathione peroxidase 8 isoform X1 [K00432; EC 1.11.1.9]
- Pik3c3 (101833643): phosphatidylinositol 3-kinase catalytic subunit type 3 [K00914; EC 2.7.1.137]
- Apaf1 (101832699): apoptotic protease-activating factor 1 [K02084]
- ATP8 (8457927): F-type H+-transporting ATPase subunit 8 [K02125]
- ATP6 (8457928): F-type H+-transporting ATPase subunit a [K02126]
- Atp5pb (101841898): F-type H+-transporting ATPase subunit b [K02127]
- 101831893: ATP synthase F(0) complex subunit C2, mitochondrial-like [K02128]
- Atp5mc1 (101841091): ATP synthase F(0) complex subunit C1, mitochondrial [K02128]
- 121139817: ATP synthase F(0) complex subunit C1, mitochondrial-like [K02128]
- Atp5pf (101840812): F-type H+-transporting ATPase subunit 6 [K02131]
- Atp5f1a (101843952): F-type H+-transporting ATPase subunit alpha [K02132]
- 101834957: LOW QUALITY PROTEIN: ATP synthase subunit beta, mitochondrial [K02133; EC 7.1.2.2]
- Atp5f1b (121143249): ATP synthase subunit beta, mitochondrial [K02133; EC 7.1.2.2]
- Atp5f1d (101835624): F-type H+-transporting ATPase subunit delta [K02134]
- Atp5f1e (101837160): F-type H+-transporting ATPase subunit epsilon [K02135]
- 101844019: F-type H+-transporting ATPase subunit epsilon [K02135]
- Atp5f1c (101835321): F-type H+-transporting ATPase subunit gamma [K02136]
- 101842108: F-type H+-transporting ATPase subunit O [K02137]
- Atp5po (110341601): F-type H+-transporting ATPase subunit O [K02137]
- Atp5pd (101822912): F-type H+-transporting ATPase subunit d [K02138]
- 121135650: F-type H+-transporting ATPase subunit d [K02138]
- Bax (101842912): apoptosis regulator BAX isoform X1 [K02159]
- Casp3 (101828960): caspase-3 [K02187; EC 3.4.22.56]
- COX1 (8457925): cytochrome c oxidase subunit I [K02256; EC 7.1.1.9]
- COX2 (8457926): cytochrome c oxidase subunit II [K02261]
- COX3 (8457929): cytochrome c oxidase subunit III [K02262]
- 101839655: cytochrome c oxidase subunit 4 [K02263]
- 101844074: cytochrome c oxidase subunit 4 [K02263]
- 101843749: cytochrome c oxidase subunit 5a [K02264]
- 101834557: cytochrome c oxidase subunit 5b [K02265]
- 101833775: cytochrome c oxidase subunit 6a [K02266]
- 101838803: cytochrome c oxidase subunit 6a [K02266]
- 101824143: cytochrome c oxidase subunit 6b [K02267]
- 101828586: cytochrome c oxidase subunit 6b [K02267]
- 101836746: cytochrome c oxidase subunit 6b [K02267]
- 106021169: cytochrome c oxidase subunit 6c [K02268]
- 110341366: cytochrome c oxidase subunit 6c [K02268]
- Cox7a2l (101837612): cytochrome c oxidase subunit 7a [K02270]
- 101841805: cytochrome c oxidase subunit 7a [K02270]
- 101843430: cytochrome c oxidase subunit 7a [K02270]
- 101829663: cytochrome c oxidase subunit 7b [K02271]
- 101834758: cytochrome c oxidase subunit 7b [K02271]
- 101834067: cytochrome c oxidase subunit 7c [K02272]
- 121136920: cytochrome c oxidase subunit 7c [K02272]
- 101827967: cytochrome c oxidase subunit 8 [K02273]
- 101832408: cytochrome c oxidase subunit 8 [K02273]
- 101839273: cytochrome c oxidase subunit 8 [K02273]
- Psma1 (101822549): proteasome subunit alpha type-1 [K02725; EC 3.4.25.1]
- Psma2 (101831844): proteasome subunit alpha type-2 isoform X2 [K02726; EC 3.4.25.1]
- Psma3 (101834458): proteasome subunit alpha type-3 isoform X2 [K02727; EC 3.4.25.1]
- Psma4 (101839814): proteasome subunit alpha type-4 [K02728; EC 3.4.25.1]
- Psma5 (101834472): proteasome subunit alpha type-5 [K02729; EC 3.4.25.1]
- Psma6 (101834757): proteasome subunit alpha type-6 isoform X1 [K02730; EC 3.4.25.1]
- 121143884: proteasome subunit alpha type-6-like [K02730; EC 3.4.25.1]
- Psma7 (101837702): proteasome subunit alpha type-7 [K02731; EC 3.4.25.1]
- Psma8 (101838902): proteasome subunit alpha-type 8 [K02731; EC 3.4.25.1]
- Psmb1 (101839503): proteasome subunit beta type-1 [K02732; EC 3.4.25.1]
- Psmb2 (101824282): proteasome subunit beta type-2 [K02734; EC 3.4.25.1]
- Psmb3 (101843224): proteasome subunit beta type-3 [K02735; EC 3.4.25.1]
- 106021261: proteasome subunit beta type-3-like [K02735; EC 3.4.25.1]
- 121137107: LOW QUALITY PROTEIN: proteasome subunit beta type-3-like [K02735; EC 3.4.25.1]
- 121140022: LOW QUALITY PROTEIN: proteasome subunit beta type-3-like [K02735; EC 3.4.25.1]
- Psmb4 (101834319): proteasome subunit beta type-4 [K02736; EC 3.4.25.1]
- Psmb5 (101823156): proteasome subunit beta type-5 [K02737; EC 3.4.25.1]
- 101829024: proteasome subunit beta type-5-like [K02737; EC 3.4.25.1]
- Psmb6 (101842677): proteasome subunit beta type-6 [K02738; EC 3.4.25.1]
- 106022569: proteasome subunit beta type-6-like [K02738; EC 3.4.25.1]
- Psmb7 (101826038): proteasome subunit beta type-7 [K02739; EC 3.4.25.1]
- Polr2a (101841866): DNA-directed RNA polymerase II subunit RPB1 [K03006; EC 2.7.7.6]
- Polr2l (101834508): DNA-directed RNA polymerases I, II, and III subunit RPABC5 [K03007]
- Polr2j (101824898): DNA-directed RNA polymerase II subunit RPB11-a [K03008]
- Polr2k (101844290): DNA-directed RNA polymerases I, II, and III subunit RPABC4 [K03009]
- Polr2b (101839494): DNA-directed RNA polymerase II subunit RPB2 [K03010; EC 2.7.7.6]
- Polr2c (101841474): DNA-directed RNA polymerase II subunit RPB3 [K03011]
- Polr2d (101843994): DNA-directed RNA polymerase II subunit RPB4 [K03012]
- Polr2e (101842018): DNA-directed RNA polymerases I, II, and III subunit RPABC1 isoform X1 [K03013]
- Polr2f (101829232): DNA-directed RNA polymerases I, II, and III subunit RPABC2 isoform X1 [K03014]
- Polr2g (106023023): DNA-directed RNA polymerase II subunit RPB7 [K03015]
- Polr2h (101829251): DNA-directed RNA polymerases I, II, and III subunit RPABC3 isoform X1 [K03016]
- Polr2i (101842642): DNA-directed RNA polymerase II subunit RPB9 [K03017]
- Psmd2 (101833842): 26S proteasome regulatory subunit N1 [K03028]
- Psmd4 (101832406): 26S proteasome regulatory subunit N10 [K03029]
- Psmd14 (101843671): 26S proteasome non-ATPase regulatory subunit 14 [K03030]
- Psmd8 (101829939): 26S proteasome regulatory subunit N12 [K03031]
- Psmd1 (101836647): 26S proteasome regulatory subunit N2 [K03032]
- Psmd3 (101822943): 26S proteasome regulatory subunit N3 [K03033]
- Psmd12 (101833137): 26S proteasome regulatory subunit N5 [K03035]
- Psmd11 (101824972): 26S proteasome regulatory subunit N6 [K03036]
- Psmd6 (101835692): 26S proteasome regulatory subunit N7 [K03037]
- Psmd7 (101840650): 26S proteasome regulatory subunit N8 [K03038]
- Psmd13 (101828230): 26S proteasome regulatory subunit N9 [K03039]
- 101824595: 26S proteasome regulatory subunit T1 [K03061]
- Psmc2 (101831879): 26S proteasome regulatory subunit T1 [K03061]
- Psmc1 (101841968): 26S proteasome regulatory subunit T2 [K03062]
- 121136238: 26S proteasome regulatory subunit T2 [K03062]
- Psmc4 (101841588): 26S proteasome regulatory subunit T3 [K03063]
- Psmc6 (101827108): 26S proteasome regulatory subunit T4 [K03064]
- Psmc3 (101823431): 26S proteasome regulatory subunit T5 [K03065]
- Psmc5 (101844376): 26S proteasome regulatory subunit T6 [K03066]
- Tbpl1 (101829671): TATA box-binding protein-like 1 [K03120]
- Tbpl2 (101839067): TATA box-binding protein-like 2 isoform X4 [K03120]
- Tbp (101839769): TATA-box-binding protein [K03120]
- Taf4 (101837437): transcription initiation factor TFIID subunit 4 [K03129]
- Taf4b (101838629): transcription initiation factor TFIID subunit 4B isoform X1 [K03129]
- Traf2 (101823322): TNF receptor-associated factor 2 isoform X3 [K03173; EC 2.3.2.27]
- ND1 (8457936): NADH dehydrogenase subunit 1 [K03878; EC 7.1.1.2]
- ND2 (8457924): NADH dehydrogenase subunit 2 [K03879; EC 7.1.1.2]
- ND3 (8457930): NADH dehydrogenase subunit 3 [K03880; EC 7.1.1.2]
- ND4 (8457932): NADH dehydrogenase subunit 4 [K03881; EC 7.1.1.2]
- ND4L (8457931): NADH dehydrogenase subunit 4L [K03882; EC 7.1.1.2]
- ND5 (8457933): NADH dehydrogenase subunit 5 [K03883; EC 7.1.1.2]
- ND6 (8457934): NADH dehydrogenase subunit 6 [K03884; EC 7.1.1.2]
- Ndufs1 (101840996): NADH-ubiquinone oxidoreductase 75 kDa subunit, mitochondrial [K03934; EC 7.1.1.2]
- Ndufs2 (101840068): NADH dehydrogenase [ubiquinone] iron-sulfur protein 2, mitochondrial [K03935; EC 7.1.1.2]
- Ndufs3 (101826148): NADH dehydrogenase [ubiquinone] iron-sulfur protein 3, mitochondrial [K03936; EC 7.1.1.2]
- Ndufs4 (101835022): NADH dehydrogenase (ubiquinone) Fe-S protein 4 [K03937]
- Ndufs5 (101829748): NADH dehydrogenase (ubiquinone) Fe-S protein 5 [K03938]
- Ndufs6 (101833115): NADH dehydrogenase (ubiquinone) Fe-S protein 6 [K03939]
- Ndufs7 (101834134): NADH dehydrogenase [ubiquinone] iron-sulfur protein 7, mitochondrial [K03940; EC 7.1.1.2]
- Ndufs8 (101833294): NADH dehydrogenase [ubiquinone] iron-sulfur protein 8, mitochondrial isoform X2 [K03941; EC 7.1.1.2]
- Ndufv1 (101827130): NADH dehydrogenase [ubiquinone] flavoprotein 1, mitochondrial [K03942; EC 7.1.1.2]
- Ndufv2 (101825418): NADH dehydrogenase [ubiquinone] flavoprotein 2, mitochondrial [K03943; EC 7.1.1.2]
- Ndufv3 (101826784): NADH dehydrogenase (ubiquinone) flavoprotein 3 [K03944]
- Ndufa1 (101823499): NADH dehydrogenase (ubiquinone) 1 alpha subcomplex subunit 1 [K03945]
- Ndufa2 (101839010): NADH dehydrogenase (ubiquinone) 1 alpha subcomplex subunit 2 [K03946]
- Coxfa4 (101831252): NADH dehydrogenase (ubiquinone) 1 alpha subcomplex subunit 4 [K03948]
- Coxfa4l2 (101832656): NADH dehydrogenase (ubiquinone) 1 alpha subcomplex subunit 4 [K03948]
- 101840931: NADH dehydrogenase (ubiquinone) 1 alpha subcomplex subunit 4 [K03948]
- 101831210: NADH dehydrogenase (ubiquinone) 1 alpha subcomplex subunit 5 [K03949]
- Ndufa5 (101833172): NADH dehydrogenase (ubiquinone) 1 alpha subcomplex subunit 5 [K03949]
- Ndufa6 (110340365): NADH dehydrogenase (ubiquinone) 1 alpha subcomplex subunit 6 [K03950]
- Ndufa7 (101840204): NADH dehydrogenase (ubiquinone) 1 alpha subcomplex subunit 7 [K03951]
- Ndufa8 (101833873): NADH dehydrogenase (ubiquinone) 1 alpha subcomplex subunit 8 [K03952]
- Ndufa9 (101833965): NADH dehydrogenase (ubiquinone) 1 alpha subcomplex subunit 9 [K03953]
- Ndufa10 (101832567): NADH dehydrogenase (ubiquinone) 1 alpha subcomplex subunit 10 [K03954]
- Ndufab1 (101830291): NADH dehydrogenase (ubiquinone) 1 alpha/beta subcomplex 1, acyl-carrier protein [K03955]
- Ndufa11 (101828576): NADH dehydrogenase (ubiquinone) 1 alpha subcomplex subunit 11 [K03956]
- Ndufb1 (101839807): NADH dehydrogenase (ubiquinone) 1 beta subcomplex subunit 1 [K03957]
- Ndufb2 (101842033): NADH dehydrogenase (ubiquinone) 1 beta subcomplex subunit 2 [K03958]
- Ndufb3 (101825996): NADH dehydrogenase (ubiquinone) 1 beta subcomplex subunit 3 [K03959]
- Ndufb4 (101844286): NADH dehydrogenase (ubiquinone) 1 beta subcomplex subunit 4 [K03960]
- Ndufb5 (101842241): NADH dehydrogenase (ubiquinone) 1 beta subcomplex subunit 5 [K03961]
- 121135346: NADH dehydrogenase (ubiquinone) 1 beta subcomplex subunit 5 [K03961]
- Ndufb6 (101826116): NADH dehydrogenase (ubiquinone) 1 beta subcomplex subunit 6 [K03962]
- Ndufb7 (101826724): NADH dehydrogenase (ubiquinone) 1 beta subcomplex subunit 7 [K03963]
- Ndufb8 (101836484): NADH dehydrogenase (ubiquinone) 1 beta subcomplex subunit 8 [K03964]
- Ndufb9 (101827532): NADH dehydrogenase (ubiquinone) 1 beta subcomplex subunit 9 [K03965]
- Ndufb10 (101826825): NADH dehydrogenase (ubiquinone) 1 beta subcomplex subunit 10 [K03966]
- Ndufc1 (101828383): NADH dehydrogenase (ubiquinone) 1 subunit C1 [K03967]
- 101828409: NADH dehydrogenase (ubiquinone) 1 subunit C1 [K03967]
- Ndufc2 (101844122): NADH dehydrogenase (ubiquinone) 1 subunit C2 [K03968]
- 121137619: NADH dehydrogenase (ubiquinone) 1 subunit C2 [K03968]
- Bdnf (101837384): LOW QUALITY PROTEIN: brain-derived neurotrophic factor [K04355]
- Casp8 (101825474): caspase-8 isoform X1 [K04398; EC 3.4.22.61]
- Casp9 (101844218): caspase-9 [K04399; EC 3.4.22.62]
- Map3k10 (101832508): mitogen-activated protein kinase kinase kinase 10 isoform X1 [K04418; EC 2.7.11.25]
- Map3k5 (101833650): mitogen-activated protein kinase kinase kinase 5 [K04426; EC 2.7.11.25]
- Map2k7 (101838095): dual specificity mitogen-activated protein kinase kinase 7 isoform X1 [K04431; EC 2.7.12.2]
- Mapk8 (101827071): mitogen-activated protein kinase 8 isoform X1 [K04440; EC 2.7.11.24]
- Mapk9 (101832187): mitogen-activated protein kinase 9 isoform X1 [K04440; EC 2.7.11.24]
- Mapk10 (101841730): mitogen-activated protein kinase 10 isoform X1 [K04440; EC 2.7.11.24]
- Tp53 (101833915): cellular tumor antigen p53 [K04451]
- Ep300 (101838297): histone acetyltransferase p300 isoform X1 [K04498; EC 2.3.1.48]
- Crebbp (101842987): CREB-binding protein isoform X1 [K04498; EC 2.3.1.48]
- Htt (101830681): huntingtin isoform X1 [K04533]
- Hip1 (101824197): huntingtin-interacting protein 1 isoform X1 [K04559]
- Stx1a (101839850): syntaxin-1A [K04560]
- Sod2 (101834519): superoxide dismutase [Mn], mitochondrial [K04564; EC 1.15.1.1]
- Sod1 (101831231): superoxide dismutase [Cu-Zn] [K04565; EC 1.15.1.1]
- 121140417: superoxide dismutase [Cu-Zn]-like [K04565; EC 1.15.1.1]
- Grm5 (101840496): metabotropic glutamate receptor 5 isoform X1 [K04604]
- Gnaq (101825355): guanine nucleotide-binding protein G(q) subunit alpha [K04634]
- Ift57 (101835951): intraflagellar transport protein 57 [K04638]
- Clta (101826200): clathrin light chain A isoform X1 [K04644]
- Cltb (101827944): clathrin light chain B isoform X1 [K04645]
- Cltc (101822493): clathrin heavy chain 1 isoform X2 [K04646]
- Hap1 (101828350): huntingtin-associated protein 1 isoform X2 [K04647]
- Dctn1 (101837888): dynactin subunit 1 isoform X1 [K04648]
- Sp1 (101842935): transcription factor Sp1 isoform X1 [K04684]
- Cacna1b (101836565): LOW QUALITY PROTEIN: voltage-dependent N-type calcium channel subunit alpha-1B [K04849]
- Itpr1 (101836776): inositol 1,4,5-trisphosphate receptor type 1 isoform X2 [K04958]
- Kcnj10 (101829361): potassium inwardly-rectifying channel subfamily J member 10 [K05003]
- Gria1 (101836867): glutamate receptor 1 isoform X1 [K05197]
- Gria2 (101828199): glutamate receptor 2 isoform X6 [K05198]
- Gria3 (101823120): glutamate receptor 3 isoform X1 [K05199]
- Gria4 (101822769): glutamate receptor 4 isoform X7 [K05200]
- Grin1 (101827090): glutamate receptor ionotropic, NMDA 1 isoform X1 [K05208]
- Grin2b (101824692): glutamate receptor ionotropic, NMDA 2B [K05210]
- Slc1a2 (101827891): excitatory amino acid transporter 2 isoform X1 [K05613]
- Slc1a3 (101836629): excitatory amino acid transporter 1 [K05614]
- Tgm2 (101827531): protein-glutamine gamma-glutamyltransferase 2 [K05625; EC 2.3.2.13]
- Plcb1 (101830949): 1-phosphatidylinositol 4,5-bisphosphate phosphodiesterase beta-1 isoform X1 [K05858; EC 3.1.4.11]
- Plcb3 (101834401): 1-phosphatidylinositol 4,5-bisphosphate phosphodiesterase beta-3 isoform X1 [K05858; EC 3.1.4.11]
- Plcb4 (101834708): 1-phosphatidylinositol 4,5-bisphosphate phosphodiesterase beta-4 isoform X1 [K05858; EC 3.1.4.11]
- Plcb2 (101842030): 1-phosphatidylinositol 4,5-bisphosphate phosphodiesterase beta-2 isoform X1 [K05858; EC 3.1.4.11]
- Vdac1 (106023283): voltage-dependent anion-selective channel protein 1 [K05862]
- Slc25a4 (101823968): ADP/ATP translocase 1 [K05863]
- Slc25a31 (101832622): ADP/ATP translocase 4 [K05863]
- 106021192: ADP/ATP translocase 2 [K05863]
- Slc25a5 (110343395): ADP/ATP translocase 2 [K05863]
- 121134132: ADP/ATP translocase 2-like [K05863]
- 121134224: ADP/ATP translocase 2-like [K05863]
- 121140901: ADP/ATP translocase 1-like [K05863]
- Creb1 (101838929): cyclic AMP-responsive element-binding protein 1 [K05870]
- Hdac1 (101822951): histone deacetylase 1 [K06067; EC 3.5.1.98]
- Hdac2 (101836614): histone deacetylase 2 [K06067; EC 3.5.1.98]
- 121139983: histone deacetylase 1-like [K06067; EC 3.5.1.98]
- Adrm1 (101842075): 26S proteasome regulatory subunit N13 [K06691]
- Psmd9 (101828744): 26S proteasome regulatory subunit N4 [K06693]
- Ppargc1a (101822739): alpha peroxisome proliferator-activated receptor gamma coactivator 1-alpha [K07202]
- Mtor (101835701): serine/threonine-protein kinase mTOR isoform X1 [K07203; EC 2.7.11.1]
- 101831620: tubulin alpha-3 chain [K07374]
- 101834899: tubulin alpha-3 chain [K07374]
- Tuba4a (101838478): tubulin alpha-4A chain isoform X2 [K07374]
- Tubal3 (101840731): tubulin alpha chain-like 3 isoform X1 [K07374]
- Tuba8 (101844618): tubulin alpha-8 chain [K07374]
- 121142880: tubulin alpha-1A chain [K07374]
- Tuba1c (121142881): tubulin alpha-1C chain [K07374]
- 121142882: tubulin alpha-1B chain [K07374]
- Tubb4a (101825253): tubulin beta-4A chain [K07375]
- Tubb (101827904): tubulin beta chain [K07375]
- Tubb6 (101829619): tubulin beta-6 chain [K07375]
- Tubb3 (101831134): tubulin beta-3 chain [K07375]
- Tubb4b (101831169): tubulin beta-4B chain [K07375]
- Tubb2a (101833816): tubulin beta-2A chain [K07375]
- Tubb1 (101836899): tubulin beta-1 chain isoform X1 [K07375]
- 106020738: tubulin beta-2B chain [K07375]
- Ulk2 (101833225): serine/threonine-protein kinase ULK2 isoform X1 [K08269; EC 2.7.11.1]
- Atg13 (101840225): autophagy-related protein 13 isoform X1 [K08331]
- Pik3r4 (101842524): phosphoinositide 3-kinase regulatory subunit 4 [K08333; EC 2.7.11.1]
- Becn1 (101828265): beclin-1 isoform X1 [K08334]
- Pparg (101829400): peroxisome proliferator-activated receptor gamma isoform X1 [K08530]
- 101828663: cytochrome c [K08738]
- 101840173: cytochrome c [K08738]
- 101842058: cytochrome c [K08738]
- 106021303: cytochrome c [K08738]
- 110342638: cytochrome c [K08738]
- 121136793: cytochrome c [K08738]
- 121140190: cytochrome c [K08738]
- Ucp1 (101835783): mitochondrial brown fat uncoupling protein 1 [K08769]
- Ern1 (101832446): serine/threonine-protein kinase/endoribonuclease IRE1 isoform X1 [K08852; EC 2.7.11.1, 3.1.26.-]
- Creb5 (101844837): cyclic AMP-responsive element-binding protein 5 isoform X2 [K09047]
- Creb3l3 (101823321): cyclic AMP-responsive element-binding protein 3-like protein 3 isoform X2 [K09048]
- Creb3l4 (101826865): cyclic AMP-responsive element-binding protein 3-like protein 4 isoform X1 [K09048]
- Creb3 (101834652): cyclic AMP-responsive element-binding protein 3 isoform X1 [K09048]
- Creb3l1 (101837749): cyclic AMP-responsive element-binding protein 3-like protein 1 [K09048]
- Creb3l2 (101844692): cyclic AMP-responsive element-binding protein 3-like protein 2 isoform X2 [K09048]
- Rest (101829197): RE1-silencing transcription factor [K09222]
- Ppif (101825364): peptidyl-prolyl cis-trans isomerase F, mitochondrial [K09565; EC 5.2.1.8]
- Bbc3 (101826940): LOW QUALITY PROTEIN: bcl-2-binding component 3 [K10132]
- Kif5a (101836055): kinesin heavy chain isoform X2 [K10396; EC 5.6.1.3]
- Kif5c (101838569): kinesin heavy chain [K10396; EC 5.6.1.3]
- Kif5b (101839615): kinesin-1 heavy chain [K10396; EC 5.6.1.3]
- Klc1 (101827656): kinesin light chain 1 isoform X1 [K10407]
- Klc3 (101836080): kinesin light chain 3 isoform X2 [K10407]
- Klc2 (101838007): kinesin light chain 2 isoform X1 [K10407]
- Klc4 (101844553): kinesin light chain 4 isoform X1 [K10407]
- Dnah7 (101822957): dynein heavy chain 7, axonemal isoform X1 [K10408]
- Dnah9 (101823530): dynein heavy chain 9, axonemal isoform X1 [K10408]
- Dnah12 (101823920): dynein heavy chain 12, axonemal isoform X1 [K10408]
- Dnah6 (101826550): dynein heavy chain 6, axonemal [K10408]
- Dnah8 (101827490): dynein heavy chain 8, axonemal [K10408]
- Dnah1 (101827886): dynein heavy chain 1, axonemal [K10408]
- Dnah3 (101828673): dynein heavy chain 3, axonemal [K10408]
- Dnah14 (101834479): LOW QUALITY PROTEIN: dynein heavy chain 14, axonemal [K10408]
- Dnah10 (101834836): dynein heavy chain 10, axonemal [K10408]
- Dnah5 (101839407): dynein heavy chain 5, axonemal isoform X1 [K10408]
- Dnah2 (101842678): dynein heavy chain 2, axonemal isoform X1 [K10408]
- Dnah11 (101844771): dynein heavy chain 11, axonemal [K10408]
- Dnai1 (101836467): dynein intermediate chain 1, axonemal [K10409]
- Dnali1 (101834669): axonemal dynein light intermediate polypeptide 1 [K10410]
- Dnal1 (101838981): dynein light chain 1, axonemal isoform X4 [K10411]
- Dnal4 (101831996): dynein light chain 4, axonemal [K10412]
- Dctn2 (101835010): dynactin subunit 2 isoform X1 [K10424]
- Dctn3 (101841739): dynactin subunit 3 [K10425]
- Dctn4 (101843408): dynactin subunit 4 isoform X1 [K10426]
- Dctn5 (101829754): dynactin subunit 5 [K10427]
- Dctn6 (101843655): dynactin subunit 6 isoform X1 [K10428]
- Sem1 (121141090): LOW QUALITY PROTEIN: 26S proteasome complex subunit SEM1 [K10881]
- Dnai2 (101828707): dynein intermediate chain 2, axonemal isoform X1 [K11143]
- Ndufb11 (101828415): NADH dehydrogenase (ubiquinone) 1 beta subcomplex subunit 11 [K11351]
- Ndufa12 (101833139): NADH dehydrogenase (ubiquinone) 1 alpha subcomplex subunit 12 [K11352]
- Ndufa13 (101838713): NADH dehydrogenase (ubiquinone) 1 alpha subcomplex subunit 13 [K11353]
- Sin3a (101842943): paired amphipathic helix protein Sin3a [K11644]
- Ap2a1 (101829481): AP-2 complex subunit alpha-1 isoform X1 [K11824]
- Ap2a2 (101833204): AP-2 complex subunit alpha-2 isoform X1 [K11824]
- Ap2b1 (101833520): AP-2 complex subunit beta isoform X2 [K11825]
- Ap2m1 (101832974): AP-2 complex subunit mu isoform X2 [K11826]
- Ap2s1 (101824656): AP-2 complex subunit sigma isoform X2 [K11827]
- Dlg4 (101825384): LOW QUALITY PROTEIN: disks large homolog 4 [K11828]
- Rcor1 (121139238): REST corepressor 1 [K11829]
- Tfam (110342418): transcription factor A, mitochondrial [K11830]
- 121138396: transcription factor A, mitochondrial [K11830]
- Nrf1 (101840742): nuclear respiratory factor 1 [K11831]
- Vdac2 (101826831): voltage-dependent anion-selective channel protein 2 [K15040]
- Vdac3 (101833472): voltage-dependent anion-selective channel protein 3 isoform X1 [K15041]
- Actr1a (101831974): alpha-centractin isoform X1 [K16575]
- Actr1b (101834286): beta-centractin [K16575]
- Rb1cc1 (101843373): RB1-inducible coiled-coil protein 1 isoform X1 [K17589]
- Atg14 (101836943): beclin 1-associated autophagy-related key regulator isoform X1 [K17889]
- Atg2b (101834259): autophagy-related protein 2 homolog B isoform X1 [K17906]
- Atg2a (101843806): LOW QUALITY PROTEIN: autophagy-related protein 2 homolog A [K17906]
- Wipi2 (101823047): WD repeat domain phosphoinositide-interacting protein 2 isoform X1 [K17908]
- Wipi1 (101834537): WD repeat domain phosphoinositide-interacting protein 1 [K17908]
- Ambra1 (101843441): activating molecule in BECN1-regulated autophagy protein 1 isoform X1 [K17985]
- Atg101 (101832512): autophagy-related protein 101 [K19730]
- Nrbf2 (101834715): nuclear receptor-binding factor 2 isoform X1 [K21246]
- Ulk1 (101822707): serine/threonine-protein kinase ULK1 isoform X1 [K21357; EC 2.7.11.1]
